L-serine biosynthesis in Halorhodospira halophila SL1

Class: Amino-acid biosynthesis. Proteins placed by automatic annotation (unreviewed entries).

Sub-pathway: L-serine from 3-phospho-D-glycerate
Step 1 of 3: phosphoglycerate dehydrogenase (EC 1.1.1.95); 2-oxoglutarate reductase (EC 1.1.1.399). Genes: Hhal_0569 (A1WUJ3)
  (2R)-3-phosphoglycerate + NAD(+) = 3-phosphooxypyruvate + NADH + H(+) [RHEA:12641]
  (R)-2-hydroxyglutarate + NAD(+) = 2-oxoglutarate + NADH + H(+) [RHEA:49612]
Step 2 of 3: phosphoserine transaminase (EC 2.6.1.52). Genes: serC (Hhal_0570, A1WUJ4)
  O-phospho-L-serine + 2-oxoglutarate = 3-phosphooxypyruvate + L-glutamate [RHEA:14329]
  4-(phosphooxy)-L-threonine + 2-oxoglutarate = (R)-3-hydroxy-2-oxo-4-phosphooxybutanoate + L-glutamate [RHEA:16573]
Step 3 of 3: phosphoserine phosphatase (EC 3.1.3.3). Genes: Hhal_1598 (A1WXF0)
  O-phospho-L-serine + H2O = L-serine + phosphate [RHEA:21208]
  O-phospho-D-serine + H2O = D-serine + phosphate [RHEA:24873]
